# Chromatin organisation > post-translational histone modification > histone acetylation > NuA4 histone acetyltransferase complex > module shared with NuA4/SWR1 complexes > component YAF9

Organism: Triticum dicoccoides
Source: MapMan bin assignment (PLAZA 5.0)

Genes assigned to this bin (2):
- TRIDC4AG061240
- TRIDC7AG008750

Identifier: 12.3.1.1.5.2
Parent bin: Chromatin organisation > post-translational histone modification > histone acetylation > NuA4 histone acetyltransferase complex > module shared with NuA4/SWR1 complexes
